L-tryptophan biosynthesis in Falsiruegeria mediterranea M17

Class: Amino-acid biosynthesis. Proteins placed by automatic annotation (unreviewed entries).

Sub-pathway: L-tryptophan from chorismate
Step 1 of 5: anthranilate synthase (EC 4.1.3.27). Genes: trpE (TRM7615_02879, A0A2R8CA90)
  chorismate + L-glutamine = anthranilate + pyruvate + L-glutamate + H(+) [RHEA:21732]
Step 2 of 5: anthranilate phosphoribosyltransferase (EC 2.4.2.18). Genes: trpD (TRM7615_02887, A0A2R8CAA6)
  N-(5-phospho-beta-D-ribosyl)anthranilate + diphosphate = 5-phospho-alpha-D-ribose 1-diphosphate + anthranilate [RHEA:11768]
Step 3 of 5: phosphoribosylanthranilate isomerase (EC 5.3.1.24). Genes: trpF (TRM7615_02720, A0A2R8C9V3)
  N-(5-phospho-beta-D-ribosyl)anthranilate = 1-(2-carboxyphenylamino)-1-deoxy-D-ribulose 5-phosphate [RHEA:21540]
Step 4 of 5: indole-3-glycerol-phosphate synthase (EC 4.1.1.48). Genes: trpC (TRM7615_02888, A0A2R8CAC5)
  1-(2-carboxyphenylamino)-1-deoxy-D-ribulose 5-phosphate + H(+) = (1S,2R)-1-C-(indol-3-yl)glycerol 3-phosphate + CO2 + H2O [RHEA:23476]
Step 5 of 5: tryptophan synthase (EC 4.2.1.20). Genes: trpB (TRM7615_02723, A0A2R8C9U2), trpA (TRM7615_02751, A0A2R8CA35)
  (1S,2R)-1-C-(indol-3-yl)glycerol 3-phosphate + L-serine = D-glyceraldehyde 3-phosphate + L-tryptophan + H2O [RHEA:10532]
